One subsystem of EMBL GEMs Robiginitalea biformata HTCC2501, a genome-scale metabolic model of Robiginitalea biformata HTCC2501: 12 reactions and 21 genes.
The model file names no subsystems; reactions are grouped by the subsystem or pathway that their identifiers have in BiGG, VMH, KEGG or MetaCyc, so a group may be only a fragment of its pathway.

- Cys-Gly + H2O => L-Cysteine + Glycine in the cytosol. Alanyl aminopeptidase (cys-gly) (EC 3.4.13.18), encoded by WP_015753239.1 or WP_015755541.1 or WP_041327202.1.
- L-Cysteine + H2O => Hydrogen sulfide + Ammonium + Pyruvate in the cytosol. Cysteine Desulfhydrase (EC 4.4.1.8), encoded by WP_015753539.1 or WP_015753833.1 or WP_041327939.1.
- O-Acetyl-L-serine + Hydrogen sulfide => Acetate + L-Cysteine + H+ in the cytosol. Cysteine synthase (EC 2.5.1.65), encoded by WP_015754978.1 or WP_015755071.1.
- L-Cysteine => L-Alanine + Sulfur in the cytosol. Cysteine desulfurase, encoded by WP_015753239.1.
- 2-Oxoglutarate + L-Cysteine <=> L-Glutamate + Mercaptopyruvate in the cytosol. Cysteine transaminase (EC 2.6.1.3), encoded by WP_015755805.1.
- ATP + GTP + H2O + Sulfate => Adenosine 5'-phosphosulfate + GDP + Phosphate + Diphosphate in the cytosol. Sulfate adenyltransferase (EC 2.7.7.4), encoded by WP_015755618.1 or (WP_015754623.1 and WP_041327171.1).
- Adenosine 5'-phosphosulfate + ATP => ADP + H+ + 3'-Phosphoadenylyl sulfate in the cytosol. Adenylyl-sulfate kinase (EC 2.7.1.25), encoded by WP_015754624.1 or WP_083760730.1 or (WP_015754623.1 and WP_041327171.1).
- 3'-Phosphoadenylyl sulfate + Reduced thioredoxin => 2 H+ + Adenosine 3',5'-bisphosphate + Sulfite + Oxidized thioredoxin in the cytosol. Phosphoadenylyl-sulfate reductase (thioredoxin) (EC 1.8.4.8), encoded by WP_015753237.1 or WP_015755821.1 or WP_041326875.1 or (WP_012813676.1 and WP_015755821.1) or (WP_015755821.1 and WP_041326875.1).
- H2O + Adenosine 3',5'-bisphosphate => AMP + Phosphate in the cytosol. 3',5'-bisphosphate nucleotidase (EC 3.1.3.7), encoded by WP_015753763.1 or WP_015754626.1.
- Acetyl-CoA + L-Serine <=> O-Acetyl-L-serine + CoA in the cytosol. Serine O-acetyltransferase (EC 2.3.1.30), encoded by WP_015754977.1.
- O-Acetyl-L-serine + Thiosulfate => Acetate + S-Sulfo-L-cysteine in the cytosol. O-acetyl-L-serine sulfhydrylase (EC 2.5.1.47), encoded by WP_015754978.1.
- 2 Reduced glutathione + S-Sulfo-L-cysteine => L-Cysteine + Oxidized glutathione + H+ + Sulfite in the cytosol. S-sulfo-L-cysteine sulfite lyase, no gene assigned.

Subsystem: Cysteine Metabolism